Pyridoxal 5'-phosphate biosynthesis in Vallitalea pronyensis

Class: Cofactor biosynthesis. Proteins placed by automatic annotation (unreviewed entries).

Member: pyridoxal 5'-phosphate synthase (glutamine hydrolyzing) (EC 4.3.3.6). Genes: pdxS (HZI73_08235, A0A8J8SG17)
  aldehydo-D-ribose 5-phosphate + D-glyceraldehyde 3-phosphate + L-glutamine = pyridoxal 5'-phosphate + L-glutamate + phosphate + 3 H2O + H(+) [RHEA:31507]
Member: pyridoxal 5'-phosphate synthase (glutamine hydrolyzing) (EC 4.3.3.6); glutaminase (EC 3.5.1.2). Genes: pdxT (HZI73_08230, A0A8J8MIJ3)
  aldehydo-D-ribose 5-phosphate + D-glyceraldehyde 3-phosphate + L-glutamine = pyridoxal 5'-phosphate + L-glutamate + phosphate + 3 H2O + H(+) [RHEA:31507]
  L-glutamine + H2O = L-glutamate + NH4(+) [RHEA:15889]
